Reactions with no subsystem in Lentilactobacillus kefiri (part 2 of 2)
Subsystem of Lactobacillus kefiri strain KR (Tjmoutinho/Lactobacillus), a genome-scale metabolic model of Lentilactobacillus kefiri. It holds 264 reactions and 205 genes.

134. 12-methyl-3-oxo-tetra-decanoyl-ACP:NADP+ oxidoreductase (rxn05376_c), EC 1.1.1.0
   NADPH + H+ + 12-methyl-3-oxo-tetra-decanoyl-ACP -> NADP + 12-methyl-3-hydroxy-tetra-decanoyl-ACP  (cytosol)

135. 12-methyl-3-hydroxy-tetra-decanoyl-ACP hydro-lyase (rxn05377_c), EC 4.2.1.0
   12-methyl-3-hydroxy-tetra-decanoyl-ACP -> H2O + 12-methyl-trans-tetra-dec-2-enoyl-ACP  (cytosol)

136. 12-methyl-trans-tetra-dec-2-enoyl-ACP:NAD+ oxidoreductase (A-specific) (rxn05437_c), EC 1.3.1.0
   NADH + H+ + 12-methyl-trans-tetra-dec-2-enoyl-ACP -> NAD + 12-methyl-tetra-decanoyl-ACP  (cytosol)
   Genes: 33962_._3_._peg_._180

137. 12-methyl-tetra-decanoyl-ACP:malonyl-[acyl-carrier-protein] C-acyltransferase (decarboxylating) (rxn05379_c), EC 2.3.1.0
   Malonyl-acyl-carrierprotein- + 12-methyl-tetra-decanoyl-ACP -> CO2 + ACP + 14-methyl-3-oxo-hexa-decanoyl-ACP  (cytosol)
   Genes: 33962_._3_._peg_._170 and 33962_._3_._peg_._174

138. 14-methyl-3-oxo-hexa-decanoyl-ACP:NADP+ oxidoreductase (rxn05380_c), EC 1.1.1.0
   NADPH + H+ + 14-methyl-3-oxo-hexa-decanoyl-ACP -> NADP + 14-methyl-3-hydroxy-hexa-decanoyl-ACP  (cytosol)

139. 14-methyl-3-hydroxy-hexa-decanoyl-ACP hydro-lyase (rxn05381_c), EC 4.2.1.0
   14-methyl-3-hydroxy-hexa-decanoyl-ACP -> H2O + 14-methyl-trans-hexa-dec-2-enoyl-ACP  (cytosol)

140. 14-methyl-trans-hexa-dec-2-enoyl-ACP:NAD+ oxidoreductase (A-specific) (rxn05438_c), EC 1.3.1.0
   NADH + H+ + 14-methyl-trans-hexa-dec-2-enoyl-ACP -> NAD + 14-methyl-hexa-decanoyl-ACP  (cytosol)
   Genes: 33962_._3_._peg_._180

141. 14-methyl-hexa-decanoyl-ACP:[acyl-carrier-protein] transferase (rxn05452_c), EC 2.3.1.0
   CoA + 2 H+ + 14-methyl-hexa-decanoyl-ACP -> fa12coa + ACP  (cytosol)

142. 9-methyl-3-oxo-decanoyl-ACP:NADP+ oxidoreductase (rxn05393_c), EC 1.1.1.0
   NADPH + H+ + 9-methyl-3-oxo-decanoyl-ACP -> NADP + 9-methyl-3-hydroxy-decanoyl-ACP  (cytosol)

143. 9-methyl-3-hydroxy-decanoyl-ACP hydro-lyase (rxn05394_c), EC 4.2.1.0
   9-methyl-3-hydroxy-decanoyl-ACP -> H2O + 9-methyl-trans-dec-2-enoyl-ACP  (cytosol)

144. 9-methyl-trans-dec-2-enoyl-ACP:NAD+ oxidoreductase (A-specific) (rxn05441_c), EC 1.3.1.0
   NADH + H+ + 9-methyl-trans-dec-2-enoyl-ACP -> NAD + 9-methyl-decanoyl-ACP  (cytosol)
   Genes: 33962_._3_._peg_._180

145. 9-methyl-decanoyl-ACP:malonyl-[acyl-carrier-protein] C-acyltransferase (decarboxylating) (rxn05396_c), EC 2.3.1.0
   Malonyl-acyl-carrierprotein- + 9-methyl-decanoyl-ACP -> CO2 + ACP + 11-methyl-3-oxo-dodecanoyl-ACP  (cytosol)
   Genes: 33962_._3_._peg_._170 and 33962_._3_._peg_._174

146. 11-methyl-3-oxo-dodecanoyl-ACP:NADP+ oxidoreductase (rxn05397_c), EC 1.1.1.0
   NADPH + H+ + 11-methyl-3-oxo-dodecanoyl-ACP -> NADP + 11-methyl-3-hydroxy-dodecanoyl-ACP  (cytosol)

147. 11-methyl-3-hydroxy-dodecanoyl-ACP hydro-lyase (rxn05398_c), EC 4.2.1.0
   11-methyl-3-hydroxy-dodecanoyl-ACP -> H2O + 11-methyl-trans-dodec-2-enoyl-ACP  (cytosol)

148. 11-methyl-trans-dodec-2-enoyl-ACP:NAD+ oxidoreductase (A-specific) (rxn05442_c), EC 1.3.1.0
   NADH + H+ + 11-methyl-trans-dodec-2-enoyl-ACP -> NAD + 11-methyl-dodecanoyl-ACP  (cytosol)
   Genes: 33962_._3_._peg_._180

149. 11-methyl-dodecanoyl-ACP:malonyl-[acyl-carrier-protein] C-acyltransferase (decarboxylating) (rxn05400_c), EC 2.3.1.0
   Malonyl-acyl-carrierprotein- + 11-methyl-dodecanoyl-ACP -> CO2 + ACP + 13-methyl-3-oxo-tetra-decanoyl-ACP  (cytosol)
   Genes: 33962_._3_._peg_._170 and 33962_._3_._peg_._174

150. 13-methyl-3-oxo-tetra-decanoyl-ACP:NADP+ oxidoreductase (rxn05401_c), EC 1.1.1.0
   NADPH + H+ + 13-methyl-3-oxo-tetra-decanoyl-ACP -> NADP + 13-methyl-3-hydroxy-tetra-decanoyl-ACP  (cytosol)

151. 13-methyl-3-hydroxy-tetra-decanoyl-ACP hydro-lyase (rxn05402_c), EC 4.2.1.0
   13-methyl-3-hydroxy-tetra-decanoyl-ACP -> H2O + 13-methyl-trans-tetra-dec-2-enoyl-ACP  (cytosol)

152. 13-methyl-trans-tetra-dec-2-enoyl-ACP:NAD+ oxidoreductase (A-specific) (rxn05443_c), EC 1.3.1.0
   NADH + H+ + 13-methyl-trans-tetra-dec-2-enoyl-ACP -> NAD + 13-methyl-tetra-decanoyl-ACP  (cytosol)
   Genes: 33962_._3_._peg_._180

153. 13-methyl-tetra-decanoyl-ACP:malonyl-[acyl-carrier-protein] C-acyltransferase (decarboxylating) (rxn05404_c), EC 2.3.1.0
   Malonyl-acyl-carrierprotein- + 13-methyl-tetra-decanoyl-ACP -> CO2 + ACP + 15-methyl-3-oxo-hexa-decanoyl-ACP  (cytosol)
   Genes: 33962_._3_._peg_._170 and 33962_._3_._peg_._174

154. 15-methyl-3-oxo-hexa-decanoyl-ACP:NADP+ oxidoreductase (rxn05405_c), EC 1.1.1.0
   NADPH + H+ + 15-methyl-3-oxo-hexa-decanoyl-ACP -> NADP + 15-methyl-3-hydroxy-hexa-decanoyl-ACP  (cytosol)

155. 15-methyl-3-hydroxy-hexa-decanoyl-ACP hydro-lyase (rxn05406_c), EC 4.2.1.0
   15-methyl-3-hydroxy-hexa-decanoyl-ACP -> H2O + 15-methyl-trans-hexa-dec-2-enoyl-ACP  (cytosol)

156. 15-methyl-trans-hexa-dec-2-enoyl-ACP:NAD+ oxidoreductase (A-specific) (rxn05444_c), EC 1.3.1.0
   NADH + H+ + 15-methyl-trans-hexa-dec-2-enoyl-ACP -> NAD + 15-methyl-hexa-decanoyl-ACP  (cytosol)
   Genes: 33962_._3_._peg_._180

157. 15-methyl-hexa-decanoyl-ACP:[acyl-carrier-protein] transferase (rxn05454_c), EC 2.3.1.0
   CoA + 2 H+ + 15-methyl-hexa-decanoyl-ACP -> fa11coa + ACP  (cytosol)

158. 4-methyl-pentanoyl-ACP:malonyl-[acyl-carrier-protein] C-acyltransferase (decarboxylating) (rxn05413_c), EC 2.3.1.0
   Malonyl-acyl-carrierprotein- + 4-methyl-pentanoyl-ACP -> CO2 + ACP + 6-methyl-3-oxo-heptanoyl-ACP  (cytosol)
   Genes: 33962_._3_._peg_._170 and 33962_._3_._peg_._174

159. 6-methyl-heptanoyl-ACP:malonyl-[acyl-carrier-protein] C-acyltransferase (decarboxylating) (rxn05417_c), EC 2.3.1.0
   Malonyl-acyl-carrierprotein- + 6-methyl-heptanoyl-ACP -> CO2 + ACP + 8-methyl-3-oxo-nonanoyl-ACP  (cytosol)
   Genes: 33962_._3_._peg_._170 and 33962_._3_._peg_._174

160. 12-methyl-tridecanoyl-ACP:malonyl-[acyl-carrier-protein] C-acyltransferase (decarboxylating) (rxn05429_c), EC 2.3.1.0
   Malonyl-acyl-carrierprotein- + 12-methyl-tridecanoyl-ACP -> CO2 + ACP + 14-methyl-3-oxo-pentadecanoyl-ACP  (cytosol)
   Genes: 33962_._3_._peg_._170 and 33962_._3_._peg_._174

161. 5-methyl-hexanoyl-ACP:malonyl-[acyl-carrier-protein] C-acyltransferase (decarboxylating) (rxn05388_c), EC 2.3.1.0
   Malonyl-acyl-carrierprotein- + 5-methyl-hexanoyl-ACP -> CO2 + ACP + 7-methyl-3-oxo-octanoyl-ACP  (cytosol)
   Genes: 33962_._3_._peg_._170 and 33962_._3_._peg_._174

162. 7-methyl-3-oxo-octanoyl-ACP:NADP+ oxidoreductase (rxn05389_c), EC 1.1.1.0
   NADPH + H+ + 7-methyl-3-oxo-octanoyl-ACP -> NADP + 7-methyl-3-hydroxy-octanoyl-ACP  (cytosol)

163. 7-methyl-3-hydroxy-octanoyl-ACP hydro-lyase (rxn05390_c), EC 4.2.1.0
   7-methyl-3-hydroxy-octanoyl-ACP -> H2O + 7-methyl-trans-oct-2-enoyl-ACP  (cytosol)

164. 7-methyl-trans-oct-2-enoyl-ACP:NAD+ oxidoreductase (A-specific) (rxn05440_c), EC 1.3.1.0
   NADH + H+ + 7-methyl-trans-oct-2-enoyl-ACP -> NAD + 7-methyl-octanoyl-ACP  (cytosol)
   Genes: 33962_._3_._peg_._180

165. 2-methylpropionyl-ACP:malonyl-[acyl-carrier-protein] C-acyltransferase (decarboxylating) (rxn05409_c), EC 2.3.1.0
   Malonyl-acyl-carrierprotein- + isobutyryl-ACP -> CO2 + ACP + 4-methyl-3-oxo-pentanoyl-ACP  (cytosol)
   Genes: 33962_._3_._peg_._170 and 33962_._3_._peg_._174

166. 3-Oxooctodecanoyl-ACP:malonyl-[acyl-carrier-protein] C-acyltransferase (decarboxylating) (rxn05460_c), EC 2.3.1.0
   hexadecanoyl-acp + Malonyl-acyl-carrierprotein- -> CO2 + ACP + 3-Oxooctodecanoyl-ACP  (cytosol)
   Genes: 33962_._3_._peg_._170 and 33962_._3_._peg_._174

167. 8-methyl-nonanoyl-ACP:malonyl-[acyl-carrier-protein] C-acyltransferase (decarboxylating) (rxn05421_c), EC 2.3.1.0
   Malonyl-acyl-carrierprotein- + 8-methyl-nonanoyl-ACP -> CO2 + ACP + 10-methyl-3-oxo-undecanoyl-ACP  (cytosol)
   Genes: 33962_._3_._peg_._170 and 33962_._3_._peg_._174

168. 5-methyl-3-oxo-hexanoyl-ACP:NADP+ oxidoreductase (rxn05385_c), EC 1.1.1.0
   NADPH + H+ + 5-methyl-3-oxo-hexanoyl-ACP -> NADP + 5-methyl-3-hydroxy-hexanoyl-ACP  (cytosol)

169. 5-methyl-3-hydroxy-hexanoyl-ACP hydro-lyase (rxn05386_c), EC 4.2.1.0
   5-methyl-3-hydroxy-hexanoyl-ACP -> H2O + 5-methyl-trans-hex-2-enoyl-ACP  (cytosol)

170. 5-methyl-trans-hex-2-enoyl-ACP:NAD+ oxidoreductase (A-specific) (rxn05439_c), EC 1.3.1.0
   NADH + H+ + 5-methyl-trans-hex-2-enoyl-ACP -> NAD + 5-methyl-hexanoyl-ACP  (cytosol)
   Genes: 33962_._3_._peg_._180

171. 6-methyl-trans-hept-2-enoyl-ACP:NAD+ oxidoreductase (A-specific) (rxn05446_c), EC 1.3.1.0
   NADH + H+ + 6-methyl-trans-hept-2-enoyl-ACP -> NAD + 6-methyl-heptanoyl-ACP  (cytosol)
   Genes: 33962_._3_._peg_._180

172. guanylate kinase (GMP:dATP) (rxn09562_c)
   H+ + dATP + GMP <-> GDP + dADP  (cytosol)
   Genes: 33962_._3_._peg_._464

173. rxn03282 (rxn03282_c), EC 1.1.1.1
   NAD + 5beta-Cholestane-3alpha,7alpha,26-triol <-> NADH + H+ + 3alpha,7alpha-Dihydroxy-5beta-cholestan-26-al  (cytosol)
   Genes: 33962_._3_._peg_._1234 or 33962_._3_._peg_._1976 or 33962_._3_._peg_._521 or 33962_._3_._peg_._761 or 33962_._3_._peg_._830

174. Isomaltose 6-alpha-D-glucanohydrolase (rxn01259_c), EC 3.2.1.10
   H2O + Brachiose -> 2 D-Glucose  (cytosol)
   Genes: 33962_._3_._peg_._2286

175. RNA transcription (rxn13784_c)
   -> RNA transcription  (cytosol)
   Genes: 33962_._3_._peg_._1193 and 33962_._3_._peg_._1323 and 33962_._3_._peg_._1324 and 33962_._3_._peg_._2093 and 33962_._3_._peg_._2094 and 33962_._3_._peg_._2113 and 33962_._3_._peg_._595 and 33962_._3_._peg_._634 and 33962_._3_._peg_._903

176. N-Methylhexanamide amidohydrolase (rxn02584_c), EC 3.5.1.39
   H2O + N-Methylhexanamide <-> Methanamine + Hexanoate  (cytosol)
   Genes: 33962_._3_._peg_._939

177. alpha-D-Hexose 1-phosphate 1,6-phosphomutase (rxn02379_c), EC 5.4.2.2
   alpha-D-Hexose 1-phosphate <-> alpha-D-Hexose 6-phosphate  (cytosol)
   Genes: 33962_._3_._peg_._1911

178. Acetyl-CoA:maltose O-acetyltransferase (rxn01133_c), EC 2.3.1.79
   Acetyl-CoA + Maltose -> CoA + Acetyl-maltose  (cytosol)
   Genes: 33962_._3_._peg_._1022 or 33962_._3_._peg_._501

179. aminopeptidase (rxn12643_c), EC 3.4.13.18
   H2O + Ala-Leu -> L-Alanine + L-Leucine  (cytosol)
   Genes: 33962_._3_._peg_._1077

180. isotetradecanoyl-lipoteichoic acid synthesis (n=24), linked, unsubstituted (rxn10294_c), EC 2.7.8.12
   24 CDPglycerol + Diglucosyl-1,2 diisotetradecanoylglycerol <-> 24 CMP + 24 H+ + Isotetradecanoyllipoteichoic acid (n=24), linked, unsubstituted  (cytosol)
   Genes: 33962_._3_._peg_._621

181. Secondary_alcohol:NAD+ oxidoreductase (rxn05872_c), EC 1.1.1.1
   NAD + Secondary alcohol <-> NADH + H+ + Ketone  (cytosol)
   Genes: 33962_._3_._peg_._1234 or 33962_._3_._peg_._1976 or 33962_._3_._peg_._521 or 33962_._3_._peg_._761 or 33962_._3_._peg_._830

182. Protein biosynthesis (rxn13782_c)
   -> Protein biosynthesis  (cytosol)
   Genes: (33962_._3_._peg_._1487 or 33962_._3_._peg_._1595 or 33962_._3_._peg_._494) and (33962_._3_._peg_._2395 or 33962_._3_._peg_._916) and 33962_._3_._peg_._1013 and 33962_._3_._peg_._1014 and 33962_._3_._peg_._104 and 33962_._3_._peg_._110 and 33962_._3_._peg_._1187 and 33962_._3_._peg_._1198 and 33962_._3_._peg_._1202 and 33962_._3_._peg_._129 and 33962_._3_._peg_._1319 and 33962_._3_._peg_._1326 and 33962_._3_._peg_._1327 and 33962_._3_._peg_._1481 and 33962_._3_._peg_._1482 and 33962_._3_._peg_._149 and 33962_._3_._peg_._1492 and 33962_._3_._peg_._1493 and 33962_._3_._peg_._154 and 33962_._3_._peg_._1900 and 33962_._3_._peg_._1938 and 33962_._3_._peg_._1962 and 33962_._3_._peg_._1964 and 33962_._3_._peg_._1965 and 33962_._3_._peg_._1985 and 33962_._3_._peg_._1986 and 33962_._3_._peg_._2023 and 33962_._3_._peg_._2096 and 33962_._3_._peg_._2101 and 33962_._3_._peg_._2103 and 33962_._3_._peg_._2112 and 33962_._3_._peg_._2212 and 33962_._3_._peg_._460 and 33962_._3_._peg_._476 and 33962_._3_._peg_._478 and 33962_._3_._peg_._541 and 33962_._3_._peg_._584 and 33962_._3_._peg_._616 and 33962_._3_._peg_._617 and 33962_._3_._peg_._624 and 33962_._3_._peg_._631 and 33962_._3_._peg_._632 and 33962_._3_._peg_._684 and 33962_._3_._peg_._885 and 33962_._3_._peg_._886 and 33962_._3_._peg_._887 and 33962_._3_._peg_._896 and 33962_._3_._peg_._897 and 33962_._3_._peg_._902 and 33962_._3_._peg_._904 and 33962_._3_._peg_._905 and 33962_._3_._peg_._906 and 33962_._3_._peg_._910 and 33962_._3_._peg_._911 and 33962_._3_._peg_._912 and 33962_._3_._peg_._913 and 33962_._3_._peg_._914 and 33962_._3_._peg_._915 and 33962_._3_._peg_._917 and 33962_._3_._peg_._918 and 33962_._3_._peg_._919 and 33962_._3_._peg_._920 and 33962_._3_._peg_._921 and 33962_._3_._peg_._922 and 33962_._3_._peg_._923 and 33962_._3_._peg_._924 and 33962_._3_._peg_._925 and 33962_._3_._peg_._926 and 33962_._3_._peg_._927 and 33962_._3_._peg_._928 and 33962_._3_._peg_._929 and 33962_._3_._peg_._930 and 33962_._3_._peg_._953 and 33962_._3_._peg_._959

183. isohexadecanoyl-Diacylglycerol kinase (rxn10258_c), EC 2.7.1.107
   ATP + 1,2-Diisohexadecanoyl-sn-glycerol <-> ADP + 1,2-diisohexadecanoyl-sn-glycerol 3-phosphate  (cytosol)
   Genes: 33962_._3_._peg_._628

184. isohexadecanoyl-phosphatidate cytidylyltransferase (rxn10225_c), EC 2.7.7.41
   CTP + 1,2-diisohexadecanoyl-sn-glycerol 3-phosphate <-> PPi + H+ + CDP-1,2-diisohexadecanoylglycerol  (cytosol)
   Genes: 33962_._3_._peg_._590

185. Maltodextrin glucosidase (dextrin) (rxn09989_c)
   5 H2O + Dextrin -> 6 D-Glucose  (cytosol)
   Genes: 33962_._3_._peg_._2286

186. UDPglucosamine 4-epimerase (rxn02737_c), EC 5.1.3.16
   UDP-glucosamine <-> UDP-galactosamine  (cytosol)
   Genes: 33962_._3_._peg_._1497

187. ATP:erythritol 4-phosphotransferase (rxn01754_c), EC 2.7.1.27
   ATP + Phycite <-> ADP + D-Erythritol 4-phosphate  (cytosol)
   Genes: 33962_._3_._peg_._1562 or 33962_._3_._peg_._674

188. rxn04132 (rxn04132_c)
   H2O + 5-Hydroxyisourate -> CO2 + H+ + (R)-Allantoin  (cytosol)

189. L-Lactate dehydrogenase (menaquinone) (rxn08793_c), EC 1.1.2.3
   L-Lactate + Menaquinone 8 -> Pyruvate + Menaquinol 8  (cytosol)
   Genes: 33962_._3_._peg_._1297 or 33962_._3_._peg_._1299 or 33962_._3_._peg_._142

190. ATP:viomycin O-phosphotransferase (rxn02576_c), EC 2.7.1.103
   ATP + Viomycin <-> ADP + H+ + O-Phosphoviomycin  (cytosol)
   Genes: 33962_._3_._peg_._628

191. anteisopentadecanoyl-Diacylglycerol kinase (rxn10257_c), EC 2.7.1.107
   ATP + 1,2-Dianteisopentadecanoyl-sn-glycerol <-> ADP + 1,2-dianteisopentadecanoyl-sn-glycerol 3-phosphate  (cytosol)
   Genes: 33962_._3_._peg_._628

192. anteisopentadecanoyl-phosphatidate cytidylyltransferase (rxn10224_c), EC 2.7.7.41
   CTP + 1,2-dianteisopentadecanoyl-sn-glycerol 3-phosphate <-> PPi + H+ + CDP-1,2-dianteisopentadecanoylglycerol  (cytosol)
   Genes: 33962_._3_._peg_._590

193. trehalose 6-phosphate:phosphate b-D-glucosyltransferase (rxn04020_c), EC 2.4.1.216
   Phosphate + Trehalose 6-phosphate <-> D-glucose-6-phosphate + beta-D-Glucose 1-phosphate  (cytosol)
   Genes: 33962_._3_._peg_._1912

194. anteisopentadecanoyl-lipoteichoic acid synthesis (n=24), linked, unsubstituted (rxn10296_c), EC 2.7.8.12
   24 CDPglycerol + Diglucosyl-1,2 dianteisopentadecanoylglycerol <-> 24 CMP + 24 H+ + Anteisopentadecanoyllipoteichoic acid (n=24), linked, unsubstituted  (cytosol)
   Genes: 33962_._3_._peg_._621

195. ATP:protein-L-histidine N(pi)-phosphotransferase (rxn06197_c), EC 2.7.13.1
   ATP + Protein histidine <-> ADP + H+ + Protein N-pros-phosphohistidine  (cytosol)
   Genes: 33962_._3_._peg_._566 or 33962_._3_._peg_._984

196. rxn06750 (rxn06750_c), EC 2.4.99.8
   CMP-N-acetylneuraminate + GM2 <-> CMP + H+ + GD2  (cytosol)
   Genes: 33962_._3_._peg_._469

197. 4-methyl-trans-pent-2-enoyl-ACP:NAD+ oxidoreductase (A-specific) (rxn05445_c), EC 1.3.1.0
   NADH + H+ + 4-methyl-trans-pent-2-enoyl-ACP -> NAD + 4-methyl-pentanoyl-ACP  (cytosol)
   Genes: 33962_._3_._peg_._180

198. 12-methyl-trans-tridec-2-enoyl-ACP:NAD+ oxidoreductase (A-specific) (rxn05449_c), EC 1.3.1.0
   NADH + H+ + 12-methyl-trans-tridec-2-enoyl-ACP -> NAD + 12-methyl-tridecanoyl-ACP  (cytosol)
   Genes: 33962_._3_._peg_._180

199. [Protein]-L-serine epimerase (rxn06870_c), EC 5.1.1.16
   Protein serine <-> [Protein]-D-serine  (cytosol)
   Genes: 33962_._3_._peg_._550

200. ADP:D-ribose-5-phosphate adenylyltransferase (rxn00773_c), EC 2.7.7.35
   ADP + ribose-5-phosphate <-> Phosphate + ADPribose  (cytosol)
   Genes: 33962_._3_._peg_._202

201. isopentadecanoyl-lipoteichoic acid synthesis (n=24), linked, unsubstituted (rxn10295_c), EC 2.7.8.12
   24 CDPglycerol + Diglucosyl-1,2 diisopentadecanoylglycerol <-> 24 CMP + 24 H+ + Isopentadecanoyllipoteichoic acid (n=24), linked, unsubstituted  (cytosol)
   Genes: 33962_._3_._peg_._621

202. CMP-N-acetylneuraminate:alpha-N-acetylneuraminyl-2,3-beta-D-galactoside alpha-2,8-N-acetylneuraminyltransferase (rxn06728_c), EC 2.4.99.8
   CMP-N-acetylneuraminate + alpha-N-Acetylneuraminyl-2,3-beta-D-galactosyl-R <-> CMP + H+ + alpha-N-Acetylneuraminyl-2,8-alpha-N-acetylneuraminyl-2,3-beta-D- galactosyl-R  (cytosol)
   Genes: 33962_._3_._peg_._469

203. Lysolecithin 2,3-acylmutase (rxn02391_c), EC 5.4.1.1
   3-Lysolecithin <-> 2-Lysolecithin  (cytosol)
   Genes: 33962_._3_._peg_._428

204. CoA,glutathione:NADP+ oxidoreductase (disulfide-forming) (rxn03980_c), EC 1.8.1.10
   NADP + CoA + GSH <-> NADPH + CoA-glutathione  (cytosol)
   Genes: 33962_._3_._peg_._1924

205. 3-Hydroxy-2-methylpropanoate:NAD+ oxidoreductase (rxn01480_c), EC 1.1.1.31
   NAD + 3-Hydroxyisobutyrate <-> NADH + H+ + 3-Oxo-2-methylpropanoate  (cytosol)
   Genes: 33962_._3_._peg_._2065 or 33962_._3_._peg_._2386

206. Dihydrolipoamide:NAD+ oxidoreductase (rxn01241_c), EC 1.8.1.4
   NAD + Dihydrolipoamide <-> NADH + H+ + Lipoamide  (cytosol)
   Genes: 33962_._3_._peg_._2252

207. 2-oxoglutarate:[dihydrolipoyllysine-residue succinyltransferase]-lipoyllysine 2-oxidoreductase (decarboxylating, acceptor-succinylating) (rxn01243_c), EC 1.2.4.2
   2-Oxoglutarate + H+ + Lipoamide <-> CO2 + S-Succinyldihydrolipoamide  (cytosol)
   Genes: 33962_._3_._peg_._1834

208. diacylglycerol kinase (n-C12:0) (rxn08294_c), EC 2.7.1.107
   ATP + 1,2-Diacyl-sn-glycerol didodecanoyl <-> ADP + 1,2-didodecanoyl-sn-glycerol 3-phosphate  (cytosol)
   Genes: 33962_._3_._peg_._628

209. CDP-diacylglycerol synthetase (n-C12:0) (rxn08306_c), EC 2.7.7.41
   CTP + 1,2-didodecanoyl-sn-glycerol 3-phosphate <-> PPi + H+ + CDP-1,2-didodecanoylglycerol  (cytosol)
   Genes: 33962_._3_._peg_._590

210. 8-methyl-trans-non-2-enoyl-ACP:NAD+ oxidoreductase (A-specific) (rxn05447_c), EC 1.3.1.0
   NADH + H+ + 8-methyl-trans-non-2-enoyl-ACP -> NAD + 8-methyl-nonanoyl-ACP  (cytosol)
   Genes: 33962_._3_._peg_._180

211. myristoyl-lipoteichoic acid synthesis (n=24), linked, unsubstituted (rxn10290_c), EC 2.7.8.12
   24 CDPglycerol + Diglucosyl-1,2 dimyristoylglycerol <-> 24 CMP + 24 H+ + Myristoyllipoteichoic acid (n=24), linked, unsubstituted  (cytosol)
   Genes: 33962_._3_._peg_._621

212. Undecaprenyl-diphospho-N-acetylmuramoyl-(N-acetylglucosamine)- (rxn03409_c), EC 6.3.1.2
   ATP + NH3 + Undecaprenyl-diphospho-N-acetylmuramoyl--N-acetylglucosamine-L-ala-D-glu-meso-2-6-diaminopimeloyl-D-ala-D-ala -> ADP + Phosphate + H+ + Undecaprenyl-diphospho-N-acetylmuramoyl-(N-acetylglucosamine)-L-alanyl-D-glutaminyl-meso-2,6-diaminopimeloyl-D-alanyl-D-alanine  (cytosol)
   Genes: 33962_._3_._peg_._1763 or 33962_._3_._peg_._484

213. CDP-glycerol:poly(glycerophosphate) glycerophosphotransferase (rxn10192_c), EC 2.7.8.12
   45 CDPglycerol + N-Acetyl-beta-D-mannosaminyl-1,4-N-acetyl-D- glucosaminyldiphosphoundecaprenol <-> 45 CMP + 45 H+ + Prenol-45n teichoic acid  (cytosol)
   Genes: 33962_._3_._peg_._619 and 33962_._3_._peg_._621

214. Poly(glycerol-phosphate) alpha-glucosyltransferase (rxn10193_c), EC 2.4.1.52
   45 UDP-glucose + Prenol-45n teichoic acid -> 45 UDP + Prenol-45n teichoic acid-glucose substituted  (cytosol)

215. D-alanine-poly(phosphoribitol) ligase (rxn10191_c), EC 6.1.1.13
   45 ATP + 45 D-Alanine + Prenol-45n teichoic acid -> 45 PPi + 45 AMP + 90 H+ + Prenol-45n teichoic acid-alanine substituted  (cytosol)

216. adenylate kinase (Inorganic triphosphate) (rxn10052_c)
   AMP + Triphosphate <-> ADP + PPi  (cytosol)
   Genes: 33962_._3_._peg_._908

217. rxn04133 (rxn04133_c)
   H2O + 5-Hydroxyisourate -> CO2 + H+ + Allantoin  (cytosol)

218. palmitoyl-lipoteichoic acid synthesis (n=24), linked, unsubstituted (rxn10289_c), EC 2.7.8.12
   24 CDPglycerol + Diglucosyl-1,2 dipalmitoylglycerol <-> 24 CMP + 24 H+ + Palmitoyllipoteichoic acid (n=24), linked, unsubstituted  (cytosol)
   Genes: 33962_._3_._peg_._621

219. Acetamide amidohydrolase (rxn00231_c), EC 3.5.1.4
   H2O + Acetamide -> NH3 + Acetate  (cytosol)
   Genes: 33962_._3_._peg_._236

220. hydrogen peroxide reductase (thioredoxin) (rxn09296_c), EC 1.11.1.-
   H2O2 + trdrd -> 2 H2O + trdox  (cytosol)
   Genes: Thioredoxin

221. trans-Octodec-2-enoyl-ACP:NAD+ oxidoreductase (A-specific) (rxn05464_c), EC 1.3.1.0
   NADH + H+ + trans-Octodec-2-enoyl-ACP -> NAD + Octodecanoyl-ACP  (cytosol)
   Genes: 33962_._3_._peg_._180

222. isotetradecanoyl-Diacylglycerol kinase (rxn10255_c), EC 2.7.1.107
   ATP + 1,2-Diisotetradecanoyl-sn-glycerol <-> ADP + 1,2-diisotetradecanoyl-sn-glycerol 3-phosphate  (cytosol)
   Genes: 33962_._3_._peg_._628

223. isotetradecanoyl-phosphatidate cytidylyltransferase (rxn10222_c), EC 2.7.7.41
   CTP + 1,2-diisotetradecanoyl-sn-glycerol 3-phosphate <-> PPi + H+ + CDP-1,2-diisotetradecanoylglycerol  (cytosol)
   Genes: 33962_._3_._peg_._590

224. rxn06759 (rxn06759_c), EC 2.4.99.8
   CMP-N-acetylneuraminate + GM1 <-> CMP + H+ + GD1b  (cytosol)
   Genes: 33962_._3_._peg_._469

225. diacylglycerol kinase (n-C14:0) (rxn08295_c), EC 2.7.1.107
   ATP + 1,2-Diacyl-sn-glycerol ditetradecanoyl <-> ADP + 1,2-ditetradecanoyl-sn-glycerol 3-phosphate  (cytosol)
   Genes: 33962_._3_._peg_._628

226. CDP-diacylglycerol synthetase (n-C14:0) (rxn08307_c), EC 2.7.7.41
   CTP + 1,2-ditetradecanoyl-sn-glycerol 3-phosphate <-> PPi + H+ + CDP-1,2-ditetradecanoylglycerol  (cytosol)
   Genes: 33962_._3_._peg_._590

227. 2-dehydropantoate formaldehyde-lyase (3-methyl-2-oxobutanoate-forming) (rxn00905_c), EC 2.1.2.11, 4.1.2.12
   2-Dehydropantoate <-> Formaldehyde + 3-Methyl-2-oxobutanoate  (cytosol)
   Genes: 33962_._3_._peg_._43

228. formaldehyde:NAD+ oxidoreductase (mycothiol-formylating) (rxn03618_c), EC 1.2.1.-, 1.2.1.66
   NAD + Formaldehyde + Mycothiol <-> NADH + H+ + S-Formylmycothiol  (cytosol)
   Genes: 33962_._3_._peg_._1122

229. diacylglycerol kinase (n-C16:1) (rxn08298_c), EC 2.7.1.107
   ATP + 1,2-Diacyl-sn-glycerol dihexadec-9-enoyl <-> ADP + 1,2-dihexadec-9-enoyl-sn-glycerol 3-phosphate  (cytosol)
   Genes: 33962_._3_._peg_._628

230. CDP-diacylglycerol synthetase (n-C16:1) (rxn08310_c), EC 2.7.7.41
   CTP + 1,2-dihexadec-9-enoyl-sn-glycerol 3-phosphate <-> PPi + H+ + CDP-1,2-dihexadec-9-enoylglycerol  (cytosol)
   Genes: 33962_._3_._peg_._590

231. 2-octaprenylphenol hydroxylase (rxn12225_c)
   O2 + 2 2-Octaprenylphenol -> 2 2-Octaprenyl-6-hydroxyphenol  (cytosol)

232. Lysophospholipase L2 (2-acylglycerophosphoethanolamine, n-C18:0) (rxn08843_c), EC 3.1.1.5
   H+ + Glycerophosphoethanolamine + ocdca -> H2O + 2-Acyl-sn-glycero-3-phosphoethanolamine (n-C18:0)  (cytosol)

233. Phospholipase A1 (phosphatidylethanolamine, n-C18:0) (periplasm) (rxn09135_c), EC 3.1.1.32
   H+ + ocdca + 2-Acyl-sn-glycero-3-phosphoethanolamine (n-C18:0) -> H2O + phosphatidylethanolamine dioctadecanoyl  (cytosol)

234. Lysophospholipase L1 (2-acylglycerophosphoglycerol, n-C18:0) (periplasm) (rxn08815_c), EC 3.1.1.5
   H+ + ocdca + Glycerophosphoglycerol -> H2O + 1-Acyl-sn-glycero-3-phosphoglycerol octadecanoyl  (cytosol)

235. Phospholipase A2 (phosphatidylglycerol, n-C18:0) (periplasm) (rxn09163_c), EC 3.1.1.4
   H+ + ocdca + 1-Acyl-sn-glycero-3-phosphoglycerol octadecanoyl -> H2O + Phosphatidylglycerol dioctadecanoyl  (cytosol)

236. stearoyl-cardiolipin synthase (rxn10336_c)
   2 Phosphatidylglycerol dioctadecanoyl -> Glycerol + Stearoylcardiolipin (B. subtilis)  (cytosol)

237. stearoyl-UDP-glucosyltransferase (monoglucosyl) (rxn10282_c)
   UDP-glucose + 1,2-Diacyl-sn-glycerol dioctadecanoyl -> UDP + Monoglucosyl-1,2 distearoylglycerol  (cytosol)

238. stearoyl-UDP-glucosyltransferase (diglucosyl) (rxn10273_c)
   UDP-glucose + Monoglucosyl-1,2 distearoylglycerol -> UDP + Diglucosyl-1,2 distearoylglycerol  (cytosol)

239. stearoyl-lipoteichoic acid synthesis (n=24), linked, unsubstituted (rxn10291_c), EC 2.7.8.12
   24 CDPglycerol + Diglucosyl-1,2 distearoylglycerol <-> 24 CMP + 24 H+ + Stearoyllipoteichoic acid (n=24), linked, unsubstituted  (cytosol)
   Genes: 33962_._3_._peg_._621

240. stearoyl-lipoteichoic acid synthesis (n=24), linked, glucose substituted (rxn10300_c), EC 2.4.1.52
   24 UDP-glucose + Stearoyllipoteichoic acid (n=24), linked, unsubstituted -> 24 UDP + Stearoyllipoteichoic acid (n=24), linked, glucose substituted  (cytosol)

241. stearoyl-lipoteichoic acid synthesis (n=24), linked, N-acetylglucosamine substituted (rxn10309_c), EC 2.7.8.-
   24 UDP-N-acetylglucosamine + Stearoyllipoteichoic acid (n=24), linked, unsubstituted -> 24 UDP + Stearoyllipoteichoic acid (n=24), linked, N-acetyl-D-glucosamine  (cytosol)

242. stearoyl-lipoteichoic acid synthesis (n=24), unlinked, D-alanine substituted (rxn10318_c)
   24 ATP + 24 D-Alanine + Stearoyllipoteichoic acid (n=24), linked, unsubstituted -> 24 PPi + 24 AMP + 48 H+ + Stearoyllipoteichoic acid (n=24), linked, D-alanine substituted  (cytosol)

243. isoheptadecanoyl-UDP-glucosyltransferase (monoglucosyl) (rxn10283_c)
   UDP-glucose + 1,2-Diisoheptadecanoyl-sn-glycerol -> UDP + Monoglucosyl-1,2 diisoheptadecanoylglycerol  (cytosol)

244. isoheptadecanoyl-UDP-glucosyltransferase (diglucosyl) (rxn10274_c)
   UDP-glucose + Monoglucosyl-1,2 diisoheptadecanoylglycerol -> UDP + Diglucosyl-1,2 diisoheptadecanoylglycerol  (cytosol)

245. isoheptadecanoyl-lipoteichoic acid synthesis (n=24), linked, unsubstituted (rxn10292_c), EC 2.7.8.12
   24 CDPglycerol + Diglucosyl-1,2 diisoheptadecanoylglycerol <-> 24 CMP + 24 H+ + Isoheptadecanoyllipoteichoic acid (n=24), linked, unsubstituted  (cytosol)
   Genes: 33962_._3_._peg_._621

246. isoheptadecanoyl-lipoteichoic acid synthesis (n=24), linked, N-acetylglucosamine substituted (rxn10310_c), EC 2.7.8.-
   24 UDP-N-acetylglucosamine + Isoheptadecanoyllipoteichoic acid (n=24), linked, unsubstituted -> 24 UDP + Isoheptadecanoyllipoteichoic acid (n=24), linked, N-acetyl-D-glucosamine  (cytosol)

247. isoheptadecanoyl-lipoteichoic acid synthesis (n=24), unlinked, D-alanine substituted (rxn10319_c)
   24 ATP + 24 D-Alanine + Isoheptadecanoyllipoteichoic acid (n=24), linked, unsubstituted -> 24 PPi + 24 AMP + 48 H+ + Isoheptadecanoyllipoteichoic acid (n=24), linked, D-alanine substituted  (cytosol)

248. isoheptadecanoyl-lipoteichoic acid synthesis (n=24), linked, glucose substituted (rxn10301_c), EC 2.4.1.52
   24 UDP-glucose + Isoheptadecanoyllipoteichoic acid (n=24), linked, unsubstituted -> 24 UDP + Isoheptadecanoyllipoteichoic acid (n=24), linked, glucose substituted  (cytosol)

249. anteisoheptadecanoyl-UDP-glucosyltransferase (monoglucosyl) (rxn10284_c)
   UDP-glucose + 1,2-Dianteisoheptadecanoyl-sn-glycerol -> UDP + Monoglucosyl-1,2 dianteisoheptadecanoylglycerol  (cytosol)

250. anteisoheptadecanoyl-UDP-glucosyltransferase (diglucosyl) (rxn10275_c)
   UDP-glucose + Monoglucosyl-1,2 dianteisoheptadecanoylglycerol -> UDP + Diglucosyl-1,2 dianteisoheptadecanoylglycerol  (cytosol)

251. anteisoheptadecanoyl-lipoteichoic acid synthesis (n=24), linked, unsubstituted (rxn10293_c), EC 2.7.8.12
   24 CDPglycerol + Diglucosyl-1,2 dianteisoheptadecanoylglycerol <-> 24 CMP + 24 H+ + Anteisoheptadecanoyllipoteichoic acid (n=24), linked, unsubstituted  (cytosol)
   Genes: 33962_._3_._peg_._621

252. anteisoheptadecanoyl-lipoteichoic acid synthesis (n=24), linked, glucose substituted (rxn10302_c), EC 2.4.1.52
   24 UDP-glucose + Anteisoheptadecanoyllipoteichoic acid (n=24), linked, unsubstituted -> 24 UDP + Anteisoheptadecanoyllipoteichoic acid (n=24), linked, glucose substituted  (cytosol)

253. anteisoheptadecanoyl-lipoteichoic acid synthesis (n=24), linked, N-acetylglucosamine substituted (rxn10311_c), EC 2.7.8.-
   24 UDP-N-acetylglucosamine + Anteisoheptadecanoyllipoteichoic acid (n=24), linked, unsubstituted -> 24 UDP + Anteisoheptadecanoyllipoteichoic acid (n=24), linked, N-acetyl-D-glucosamine  (cytosol)

254. anteisoheptadecanoyl-lipoteichoic acid synthesis (n=24), unlinked, D-alanine substituted (rxn10320_c)
   24 ATP + 24 D-Alanine + Anteisoheptadecanoyllipoteichoic acid (n=24), linked, unsubstituted -> 24 PPi + 24 AMP + 48 H+ + Anteisoheptadecanoyllipoteichoic acid (n=24), linked, D-alanine substituted  (cytosol)

255. TECA4S (rxn10197_c)
   H2O + 30 UDP-glucose + 30 UDP-N-acetyl-D-galactosamine -> 30 UDP + 30 H+ + 30 UMP + tcam  (cytosol)

256. 2-octaprenyl-6-methoxyphenol hydroxylase (rxn12224_c)
   O2 + 2-Octaprenyl-6-methoxyphenol -> H2O + 2-Octaprenyl-6-methoxy-1,4-benzoquinone  (cytosol)

257. trans-hexaprenyltranstransferase (rxn03891_c), EC 2.5.1.-, 2.5.1.30
   Isopentenyldiphosphate + all-trans-Hexaprenyl diphosphate -> PPi + H+ + all-trans-Heptaprenyl diphosphate  (cytosol)

258. rxn12008 (rxn12008_c), EC 2.5.1.-
   Isopentenyldiphosphate + all-trans-Heptaprenyl diphosphate -> PPi + H+ + Farnesylfarnesylgeraniol  (cytosol)

259. Methyltransferase (rxn11944_c), EC 2.1.1.-
   S-Adenosyl-L-methionine + Tetrahydropteroyltri-L-glutamate -> S-Adenosyl-homocysteine + H+ + 5-Methyltetrahydropteroyltri-L-glutamate  (cytosol)
   Genes: 33962_._3_._peg_._1659

260. S-Adenosyl-L-methionine:unsaturated-phospholipid methyltransferase (methenylating) (rxn06372_c), EC 2.1.1.16
   S-Adenosyl-L-methionine + Phospholipid olefinic fatty acid <-> S-Adenosyl-homocysteine + H+ + Phospholipid methylene fatty acid  (cytosol)
   Genes: 33962_._3_._peg_._1294

261. S-adenosylmethione:2-demthylmenaquinone methyltransferase (menaquinone 7) (rxn13661_c)
   S-Adenosyl-homocysteine + H+ + Menaquinone 7 -> S-Adenosyl-L-methionine + 2dmmq7  (cytosol)

262. 1,4-dihydroxy-2-naphthoate octaprenyltransferase (rxn05267_c)
   NADH + CO2 + PPi + H+ + 2dmmq7 -> NAD + 1-4-Dihydroxy-2-naphthoate + all-trans-Heptaprenyl diphosphate  (cytosol)

263. biotin-carboxyl-carrier-protein:carbon-dioxide ligase (ADP-forming) (rxn06672_c), EC 6.3.4.14
   ATP + H2CO3 + Holo-[carboxylase] <-> ADP + Phosphate + H+ + Carboxybiotin-carboxyl-carrier protein  (cytosol)
   Genes: 33962_._3_._peg_._175 and 33962_._3_._peg_._177 and 33962_._3_._peg_._181

264. Acetyl-CoA:carbon-dioxide ligase (ADP-forming) (rxn06673_c), EC 6.4.1.2
   Acetyl-CoA + Carboxybiotin-carboxyl-carrier protein -> Malonyl-CoA + Holo-[carboxylase]  (cytosol)
   Genes: 33962_._3_._peg_._178 and 33962_._3_._peg_._179